FMN biosynthesis in Kribbella flavida DSM 17836

Class: Cofactor biosynthesis. Proteins placed by automatic annotation (unreviewed entries).

Sub-pathway: FMN from riboflavin (ATP route)
Step 1 of 1: riboflavin kinase (EC 2.7.1.26); FAD synthase (EC 2.7.7.2). Genes: Kfla_2951 (D2Q1M7)
  riboflavin + ATP = FMN + ADP + H(+) [RHEA:14357]
  FMN + ATP + H(+) = FAD + diphosphate [RHEA:17237]
